A KEGG organism pathway
Organism: Caldichromatium japonicum (Prokaryotes > Bacteria > other Gammaproteobacteria > Caldichromatium)
Projected from a reference pathway through KEGG orthologs, so not all of it need apply to this organism.

Genes:
  hfq (GWK36_09695): RNA chaperone Hfq [K03666]
  GWK36_01255: anthranilate synthase component I [K01657; EC 4.1.3.27]
  GWK36_02360: aminodeoxychorismate/anthranilate synthase component II [K01658; EC 4.1.3.27]
  GWK36_11605: 3-deoxy-7-phosphoheptulonate synthase [K01626; EC 2.5.1.54]
  GWK36_10010: long-chain fatty acid--CoA ligase [K01897; EC 6.2.1.3]
  GWK36_11575: cyclic nucleotide-binding domain-containing protein [K10914]
  crp (GWK36_02375): cAMP-activated global transcriptional regulator CRP [K10914]
  GWK36_05065: cyclic nucleotide-binding domain-containing protein [K10914]
  ribD (GWK36_04915): bifunctional diaminohydroxyphosphoribosylaminopyrimidine deaminase/5-amino-6-(5-phosphoribosylamino)uracil reductase RibD [K11752; EC 3.5.4.26, 1.1.1.193]
  GWK36_04510: ABC transporter substrate-binding protein [K02035]
  GWK36_04515: ABC transporter permease [K02033]
  GWK36_04520: ABC transporter permease [K02034]
  GWK36_04525: ABC transporter ATP-binding protein [K02031]
  yidC (GWK36_14585): membrane protein insertase YidC [K03217]
  secE (GWK36_03435): preprotein translocase subunit SecE [K03073]
  secG (GWK36_03205): preprotein translocase subunit SecG [K03075]
  secY (GWK36_03600): preprotein translocase subunit SecY [K03076]
  yajC (GWK36_09845): preprotein translocase subunit YajC [K03210]
  secA (GWK36_10710): preprotein translocase subunit SecA [K03070; EC 7.4.2.8]
  ftsY (GWK36_01540): signal recognition particle-docking protein FtsY [K03110]
  secB (GWK36_01040): protein-export chaperone SecB [K03071]
  GWK36_03320: signal recognition particle protein [K03106; EC 3.6.5.4]

The pathway described above: Quorum sensing - Caldichromatium japonicum
KEGG pathway cjap02024
Class: Cellular Processes > Cellular community - prokaryotes
